# Proteasome - Streptomyces tubercidicus
KEGG pathway stud03050
Organism: Streptomyces tubercidicus (Prokaryotes > Bacteria > Actinomycetota > Streptomyces)
The steps and any description are KEGG's general ones. This genome's genes are matched to them by orthology.
Class: Genetic Information Processing > Folding, sorting and degradation

Genes:
- arc (STRTU_005782): proteasome ATPase [K13527]
- prcA (STRTU_005787): proteasome subunit alpha [K03432; EC 3.4.25.1]
- prcB (STRTU_005786): proteasome subunit beta [K03433; EC 3.4.25.1]
